A KEGG organism pathway
Organism: Candidatus Tokpelaia hoelldoblerii (Prokaryotes > Bacteria > Alphaproteobacteria > Tokpelaia)
Genes are placed on KEGG's reference pathway by orthology. The organism may not use every step.

## Reactions
- Chloroacetaldehyde => Chloroacetic acid. Chloroacetaldehyde + NAD+ + H2O <=> Chloroacetic acid + NADH + H+ (R05286, EC 1.2.1.3). Catalysed by aldehyde dehydrogenase (NAD+): BHV28_04780.
- trans-3-Chloro-2-propene-1-ol => trans-3-Chloroallyl aldehyde. trans-3-Chloro-2-propene-1-ol + NAD+ <=> trans-3-Chloroallyl aldehyde + NADH + H+ (R05233, EC 1.1.1.1). Catalysed by alcohol dehydrogenase: BHV28_09580; S-(hydroxymethyl)glutathione dehydrogenase / alcohol dehydrogenase: BHV28_06430.
- trans-3-Chloroallyl aldehyde => trans-3-Chloroacrylic acid. trans-3-Chloroallyl aldehyde + H2O <=> trans-3-Chloroacrylic acid + 2 H+ (R05237, EC 1.2.1.3). Catalysed by aldehyde dehydrogenase (NAD+): BHV28_04780.
- cis-3-Chloro-2-propene-1-ol => cis-3-Chloroallyl aldehyde. cis-3-Chloro-2-propene-1-ol + NAD+ <=> cis-3-Chloroallyl aldehyde + NADH + H+ (R05234, EC 1.1.1.1). Catalysed by alcohol dehydrogenase: BHV28_09580; S-(hydroxymethyl)glutathione dehydrogenase / alcohol dehydrogenase: BHV28_06430.
- cis-3-Chloroallyl aldehyde => cis-3-Chloroacrylic acid. cis-3-Chloroallyl aldehyde + H2O <=> cis-3-Chloroacrylic acid + 2 H+ (R05238, EC 1.2.1.3). Catalysed by aldehyde dehydrogenase (NAD+): BHV28_04780.

The pathway described above: Chloroalkane and chloroalkene degradation - Candidatus Tokpelaia hoelldoblerii
KEGG pathway thd00625
Class: Metabolism > Xenobiotics biodegradation and metabolism
